Organism: Homo sapiens
Modification: phosphorylation
Evidence: text mining, prediction, high-throughput screens or automatic expansion of pathway diagrams; not curated as such by hand; the effect may be indirect

Proteins and sites reported downstream:
NOS3: Thr495 [REACH, Sparser; PMID 26890696, 27798230]; Ser633 [REACH; PMID 27798230]

Upstream protein: LSS
Protein name: Lanosterol synthase